Target: Ankh
Organism: Mus musculus (translated from human by orthology)
Identifier: Q9JHZ2
Protein name: Mineralization regulator ANKH

Regulation collected from pathway and interaction resources:
- Fgf2 (Fibroblast growth factor 2) induces transcription of Ankh [SIGNOR; PMID 19049325]
- Foxp3 (Forkhead box protein P3) regulates transcription of Ankh [HTRIdb; PMID 20554955]